Organism: Plasmopara halstedii. Proteins placed by automatic annotation (unreviewed entries).

Member: tRNA (guanine(46)-N(7))-methyltransferase (EC 2.1.1.33). Genes: A0A0P1B7Y4
  guanosine(46) in tRNA + S-adenosyl-L-methionine = N(7)-methylguanosine(46) in tRNA + S-adenosyl-L-homocysteine [RHEA:42708]

Pathway: N(7)-methylguanine-tRNA biosynthesis (trna modification) in Plasmopara halstedii.
